A KEGG organism pathway
Organism: Anaplasma centrale (Prokaryotes > Bacteria > Alphaproteobacteria > Anaplasma)
Genes are placed on KEGG's reference pathway by orthology. The organism may not use every step.

Genes:
rpoB (ACIS_01032): DNA-directed RNA polymerase subunit beta [K03043; EC 2.7.7.6]
rpoC (ACIS_01030): DNA-directed RNA polymerase beta' subunit [K03046; EC 2.7.7.6]
rpoA (ACIS_00454): DNA-directed RNA polymerase subunit alpha [K03040; EC 2.7.7.6]
rpoZ (ACIS_00858): DNA-directed RNA polymerase omega subunit [K03060; EC 2.7.7.6]

This pathway is RNA polymerase - Anaplasma centrale.
KEGG pathway acn03020
Class: Genetic Information Processing > Transcription
